Organism: Quercus lobata
Source: MapMan bin assignment (PLAZA 5.0)

Genes assigned to this bin (1):
- PPH (pheophytinase)

MapMan bin: Coenzyme metabolism > chlorophyll metabolism > chlorophyll catabolism > PAO-phyllobilin pathway > pheophytin pheophorbide hydrolase (PPH)
Identifier: 7.13.2.5.2
Parent bin: Coenzyme metabolism > chlorophyll metabolism > chlorophyll catabolism > PAO-phyllobilin pathway
